A KEGG organism pathway
Organism: Rhizobium lentis (Prokaryotes > Bacteria > Alphaproteobacteria > Rhizobium)
Derived from the reference map by orthology, which does not show that the pathway is active here.

Reactions
- di-trans,poly-cis-Undecaprenyl diphosphate => di-trans,poly-cis-Undecaprenyl phosphate. di-trans,poly-cis-Undecaprenyl diphosphate + H2O <=> di-trans,poly-cis-Undecaprenyl phosphate + Orthophosphate (R05627, EC 3.6.1.27). Catalysed by undecaprenyl-diphosphatase: J0663_10305.
- N-Acetyl-alpha-D-glucosaminyl-diphospho-ditrans,octacis-undecaprenol + UDP-N-acetyl-D-mannosamine => N-Acetyl-beta-D-mannosaminyl-(1->4)-N-acetyl-alpha-D-glucosaminyl-diphospho-ditrans,octacis-undecaprenol. UDP-N-acetyl-D-mannosamine + N-Acetyl-alpha-D-glucosaminyl-diphospho-ditrans,octacis-undecaprenol <=> N-Acetyl-beta-D-mannosaminyl-(1->4)-N-acetyl-alpha-D-glucosaminyl-diphospho-ditrans,octacis-undecaprenol + UDP (R06129, EC 2.4.1.187). Catalysed by N-acetylglucosaminyldiphosphoundecaprenol N-acetyl-beta-D-mannosaminyltransferase: J0663_15685.
- UDP-N-acetyl-alpha-D-glucosamine => UDP-2-acetamido-4-dehydro-2,6-dideoxyglucose. UDP-N-acetyl-alpha-D-glucosamine <=> UDP-2-acetamido-4-dehydro-2,6-dideoxyglucose + H2O (R10266, EC 4.2.1.135). Catalysed by UDP-N-acetylglucosamine 4,6-dehydratase: J0663_25910.

Name of this pathway: Teichoic acid biosynthesis - Rhizobium lentis
KEGG pathway rln00552
Class: Metabolism > Glycan biosynthesis and metabolism
